Pyrimidine metabolism in Chryseobacterium koreense CCUG 49689
Subsystem of EMBL GEMs Chryseobacterium koreense CCUG 49689, a genome-scale metabolic model of Chryseobacterium koreense CCUG 49689. It holds 4 reactions and 3 genes.
The model file names no subsystems; reactions are grouped by the subsystem or pathway that their identifiers have in BiGG, VMH, KEGG or MetaCyc, so a group may be only a fragment of its pathway.

1. DCMP deaminase, EC 3.5.4.12
   DCMP + H+ + H2O ⇌ DUMP + Ammonium  (cytosol)
   Genes: WP_083993676.1

2. ITP:cytidine 5'-phosphotransferase, EC 2.7.1.48
   Cytidine + ITP → CMP + H+ + IDP  (cytosol)
   Genes: WP_048498415.1

3. Pyruvate kinase(5), EC 2.7.1.40
   H+ + IDP + Phosphoenolpyruvate → ITP + Pyruvate  (cytosol)
   Genes: WP_048498502.1

4. Uridine kinase (ITP:Uridine), EC 2.7.1.48
   ITP + Uridine → H+ + IDP + UMP  (cytosol)
   Genes: WP_048498415.1

Genes: WP_083993676.1, WP_048498415.1, WP_048498502.1